ecModel_batch_improved (Yeast-Species-GEMs, ec_Tetrapisispora_blattae_GEM): Pyruvate metabolism
Organism: Henningerozyma blattae
65 reactions and 42 genes.

1. aldehyde dehydrogenase (acetylaldehyde, NAD) (r_0174), EC 1.2.1.5
   acetaldehyde + H2O + NAD => acetate + 2 H+ + NADH  (mitochondrion)
   Genes: I2H5S2_TETBL

2. succinyl-CoA:acetate CoA transferase (r_4039), EC 3.1.2.1
   acetate + succinyl-CoA => acetyl-CoA + succinate  (mitochondrion)
   Genes: I2H4V8_TETBL

3. 2-isopropylmalate synthase (r_0025), EC 2.3.3.13
   3-methyl-2-oxobutanoate + acetyl-CoA + H2O => 2-isopropylmalate + coenzyme A + H+  (mitochondrion)
   Genes: I2GXX6_TETBL

4. acetyl-CoA C-acetyltransferase (r_0104), EC 2.3.1.9
   2 acetyl-CoA => acetoacetyl-CoA + coenzyme A  (mitochondrion)
   Genes: I2GV12_TETBL

5. acetyl-CoA C-acetyltransferase (reversible) (r_0104_REV), EC 2.3.1.9
   acetoacetyl-CoA + coenzyme A => 2 acetyl-CoA  (mitochondrion)
   Genes: I2GV12_TETBL

6. acetyl-Coa carboxylase (r_0108), EC 6.3.4.14, 6.4.1.2
   acetyl-CoA + ATP + bicarbonate => ADP + H+ + malonyl-CoA + phosphate  (mitochondrion)
   Genes: I2H6X2_TETBL

7. acetyl-CoA hydrolase (r_0111), EC 3.1.2.1
   acetyl-CoA + H2O => acetate + coenzyme A + H+  (mitochondrion)
   Genes: I2H4V8_TETBL

8. acetyl-CoA synthetase (arm) (arm_r_0113)
   acetate + ATP + coenzyme A => pmet_r_0113  (mitochondrion)
   Genes: I2H7P1_TETBL or I2H431_TETBL

9. acetyl-CoA synthetase (No1) (r_0113No1)
   4.1708e-06 prot_I2H7P1 [cytoplasm] + pmet_r_0113 [mitochondrion] => acetyl-CoA [mitochondrion] + AMP [mitochondrion] + diphosphate [mitochondrion]
   Genes: I2H7P1_TETBL

10. homocitrate synthase (r_1838), EC 2.3.3.14
   2-oxoglutarate + acetyl-CoA + H2O => coenzyme A + H+ + homocitrate  (mitochondrion)
   Genes: I2GW85_TETBL

11. succinyl-CoA:acetate CoA transferase (reversible) (r_4039_REV), EC 3.1.2.1
   acetyl-CoA + succinate => acetate + succinyl-CoA  (mitochondrion)
   Genes: I2H4V8_TETBL

12. acetyl-CoA synthetase (No2) (r_0113No2)
   4.1708e-06 prot_I2H431 [cytoplasm] + pmet_r_0113 [mitochondrion] => acetyl-CoA [mitochondrion] + AMP [mitochondrion] + diphosphate [mitochondrion]
   Genes: I2H431_TETBL

13. aldehyde dehydrogenase (acetylaldehyde, NADP) (r_0175), EC 1.2.1.5
   acetaldehyde + H2O + NADP(+) => acetate + 2 H+ + NADPH  (mitochondrion)
   Genes: I2H5S2_TETBL

14. aldehyde dehydrogenase (indole-3-acetaldehyde, NAD) (r_0176), EC 1.2.1.5
   H2O + indol-3-ylacetaldehyde + NAD => 2 H+ + indole-3-acetate + NADH  (mitochondrion)
   Genes: I2H5S2_TETBL

15. aldehyde dehydrogenase (indole-3-acetaldehyde, NADP) (r_0178), EC 1.2.1.5
   H2O + indol-3-ylacetaldehyde + NADP(+) => 2 H+ + indole-3-acetate + NADPH  (mitochondrion)
   Genes: I2H5S2_TETBL

16. Aminobutyraldehyde dehydrogenase (r_0201), EC 1.2.1.5
   4-aminobutanal + H2O + NAD => gamma-aminobutyrate + 2 H+ + NADH  (mitochondrion)
   Genes: I2H5S2_TETBL

17. hydroxyacylglutathione hydrolase (r_0554), EC 3.1.2.6
   (R)-S-lactoylglutathione + H2O => (R)-lactate + glutathione + H+  (mitochondrion)
   Genes: I2H9N1_TETBL

18. (R)-lactate:ferricytochrome-c 2-oxidoreductase (r_0002), EC 1.1.2.4, 1.1.99.-
   (R)-lactate + 2 ferricytochrome c => 2 ferrocytochrome c + pyruvate  (mitochondrion)
   Genes: I2H5T7_TETBL and I2H3D5_TETBL

19. pyruvate dehydrogenase (No1) (r_0961No1)
   coenzyme A [mitochondrion] + NAD [mitochondrion] + pyruvate [mitochondrion] + 3.9739e-06 prot_I2H308 [cytoplasm] + 3.9739e-06 prot_I2GXC8 [cytoplasm] + 3.9739e-06 prot_I2GZN5 [cytoplasm] + 3.9739e-06 prot_I2H6C2 [cytoplasm] + 3.9739e-06 prot_I2H752 [cytoplasm] => acetyl-CoA [mitochondrion] + carbon dioxide [mitochondrion] + NADH [mitochondrion]
   Genes: I2GXC8_TETBL and I2H6C2_TETBL and I2H308_TETBL and I2GZN5_TETBL and I2H752_TETBL

20. L-lactaldehyde:NADP+ 1-oxidoreductase (r_0688), EC 1.1.1.-, 1.1.1.21, 1.1.1.265, 1.1.1.283
   H+ + methylglyoxal + NADPH => (S)-lactaldehyde + NADP(+)  (cytoplasm)
   Genes: I2H194_TETBL or I2GWY1_TETBL or I2GUR2_TETBL or I2H0E3_TETBL or I2H2I1_TETBL or I2GV06_TETBL or I2H5R2_TETBL

21. aldehyde dehydrogenase (acetaldehyde, NADP) (r_0173), EC 1.2.1.4
   acetaldehyde + H2O + NADP(+) => acetate + 2 H+ + NADPH  (cytoplasm)
   Genes: I2H5S2_TETBL

22. acetyl-CoA synthetase (arm) (arm_r_0112)
   acetate + ATP + coenzyme A => pmet_r_0112  (cytoplasm)
   Genes: I2H7P1_TETBL or I2H431_TETBL

23. acetyl-CoA synthetase (No1) (r_0112No1)
   pmet_r_0112 + 4.1708e-06 prot_I2H7P1 => acetyl-CoA + AMP + diphosphate  (cytoplasm)
   Genes: I2H7P1_TETBL

24. 2-isopropylmalate synthase (r_0024), EC 2.3.3.13
   3-methyl-2-oxobutanoate + acetyl-CoA + H2O => 2-isopropylmalate + coenzyme A + H+  (cytoplasm)
   Genes: I2GXX6_TETBL

25. acetyl-CoA C-acetyltransferase (r_0103), EC 2.3.1.9
   2 acetyl-CoA => acetoacetyl-CoA + coenzyme A  (cytoplasm)
   Genes: I2GV12_TETBL

26. acetyl-CoA C-acetyltransferase (reversible) (r_0103_REV), EC 2.3.1.9
   acetoacetyl-CoA + coenzyme A => 2 acetyl-CoA  (cytoplasm)
   Genes: I2GV12_TETBL

27. acetyl-CoA carboxylase, reaction (r_0109), EC 6.3.4.14
   acetyl-CoA + ATP + bicarbonate => ADP + H+ + malonyl-CoA + phosphate  (cytoplasm)
   Genes: I2H5V8_TETBL and I2H6X2_TETBL

28. malate synthase (No1) (r_0716No1)
   acetyl-CoA + glyoxylate + H2O + 9.992e-06 prot_I2GXW6 => (S)-malate + coenzyme A + H+  (cytoplasm)
   Genes: I2GXW6_TETBL

29. malate dehydrogenase, cytoplasmic (r_0714), EC 1.1.1.37
   (S)-malate + NAD => H+ + NADH + oxaloacetate  (cytoplasm)
   Genes: I2GWR7_TETBL

30. phosphoenolpyruvate carboxykinase (r_0884), EC 4.1.1.49
   ATP + oxaloacetate => ADP + carbon dioxide + phosphoenolpyruvate  (cytoplasm)
   Genes: I2H4C5_TETBL

31. pyruvate kinase (No1) (r_0962No1)
   ADP + H+ + phosphoenolpyruvate + 1.1973e-06 prot_I2GVU3 => ATP + pyruvate  (cytoplasm)
   Genes: I2GVU3_TETBL

32. pyruvate carboxylase (No1) (r_0958No1)
   ATP + bicarbonate + pyruvate + 4.6296e-06 prot_I2H5Y6 => ADP + H+ + oxaloacetate + phosphate  (cytoplasm)
   Genes: I2H5Y6_TETBL

33. malate dehydrogenase, cytoplasmic (reversible) (r_0714_REV), EC 1.1.1.37
   H+ + NADH + oxaloacetate => (S)-malate + NAD  (cytoplasm)
   Genes: I2GWR7_TETBL

34. fumarase, cytoplasmic (reversible) (r_0452_REV), EC 4.2.1.2
   (S)-malate => fumarate + H2O  (cytoplasm)
   Genes: I2GWK1_TETBL or I2H6P5_TETBL

35. fumarase, cytoplasmic (r_0452), EC 4.2.1.2
   fumarate + H2O => (S)-malate  (cytoplasm)
   Genes: I2GWK1_TETBL or I2H6P5_TETBL

36. acetyl-CoA synthetase (No2) (r_0112No2)
   pmet_r_0112 + 4.1708e-06 prot_I2H431 => acetyl-CoA + AMP + diphosphate  (cytoplasm)
   Genes: I2H431_TETBL

37. aldehyde dehydrogenase (indole-3-acetaldehyde, NADP) (r_0177), EC 1.2.1.4
   H2O + indol-3-ylacetaldehyde + NADP(+) => 2 H+ + indole-3-acetate + NADPH  (cytoplasm)
   Genes: I2H5S2_TETBL

38. acetyl-CoA synthetase nuclear (arm) (arm_r_0114)
   acetate + ATP + coenzyme A => pmet_r_0114  (nucleus)
   Genes: I2H7P1_TETBL or I2H431_TETBL

39. acetyl-CoA synthetase nuclear (No1) (r_0114No1)
   4.1708e-06 prot_I2H7P1 [cytoplasm] + pmet_r_0114 [nucleus] => acetyl-CoA [nucleus] + AMP [nucleus] + diphosphate [nucleus]
   Genes: I2H7P1_TETBL

40. homocitrate synthase (r_0543), EC 2.3.3.14
   2-oxoglutarate + acetyl-CoA + H2O => coenzyme A + H+ + homocitrate  (nucleus)
   Genes: I2GW85_TETBL

41. acetyl-CoA synthetase nuclear (No2) (r_0114No2)
   4.1708e-06 prot_I2H431 [cytoplasm] + pmet_r_0114 [nucleus] => acetyl-CoA [nucleus] + AMP [nucleus] + diphosphate [nucleus]
   Genes: I2H431_TETBL

42. glycine cleavage system (No1) (r_0501No1)
   L-glycine [mitochondrion] + NAD [mitochondrion] + THF [mitochondrion] + 3.0899e-07 prot_I2H308 [cytoplasm] + 3.0899e-07 prot_I2H426 [cytoplasm] + 3.0899e-07 prot_I2H6V4 [cytoplasm] + 3.0899e-07 prot_I2H784 [cytoplasm] => 5,10-methylenetetrahydrofolate [mitochondrion] + ammonium [mitochondrion] + carbon dioxide [mitochondrion] + NADH [mitochondrion]
   Genes: I2H426_TETBL and I2H784_TETBL and I2H308_TETBL and I2H6V4_TETBL

43. malate synthase (No1) (r_0717No1)
   acetyl-CoA [peroxisome] + glyoxylate [peroxisome] + H2O [peroxisome] + 9.992e-06 prot_I2GXW6 [cytoplasm] => (S)-malate [peroxisome] + coenzyme A [peroxisome] + H+ [peroxisome]
   Genes: I2GXW6_TETBL

44. malate dehydrogenase, peroxisomal (No1) (r_0715No1)
   (S)-malate [peroxisome] + NAD [peroxisome] + 1.5432e-05 prot_I2H037 [cytoplasm] => H+ [peroxisome] + NADH [peroxisome] + oxaloacetate [peroxisome]
   Genes: I2H037_TETBL

45. malate dehydrogenase, peroxisomal (reversible) (No1) (r_0715_REVNo1)
   H+ [peroxisome] + NADH [peroxisome] + oxaloacetate [peroxisome] + 6.101e-08 prot_I2H037 [cytoplasm] => (S)-malate [peroxisome] + NAD [peroxisome]
   Genes: I2H037_TETBL

46. tetrahydrofolate aminomethyltransferase (No1) (r_1030No1)
   5,10-methenyl-THF [mitochondrion] + H2O [mitochondrion] + 3.0899e-07 prot_I2H308 [cytoplasm] + 3.0899e-07 prot_I2H426 [cytoplasm] + 3.0899e-07 prot_I2H6V4 [cytoplasm] + 3.0899e-07 prot_I2H784 [cytoplasm] => 5-formyltetrahydrofolic acid [mitochondrion] + H+ [mitochondrion]
   Genes: I2H426_TETBL and I2H784_TETBL and I2H308_TETBL and I2H6V4_TETBL

47. (R)-lactate:ferricytochrome-c 2-oxidoreductase (r_0001), EC 1.1.2.4, 1.1.99.-
   (R)-lactate [cytoplasm] + 2 ferricytochrome c [mitochondrion] => 2 ferrocytochrome c [mitochondrion] + pyruvate [cytoplasm]
   Genes: (I2GX44_TETBL and I2H3D5_TETBL) or (I2H3D5_TETBL and I2H5T7_TETBL)

48. fumarase (r_0451), EC 4.2.1.2
   fumarate + H2O => (S)-malate  (mitochondrion)
   Genes: I2GWK1_TETBL or I2H6P5_TETBL

49. malate dehydrogenase (r_0713), EC 1.1.1.37
   (S)-malate + NAD => H+ + NADH + oxaloacetate  (mitochondrion)
   Genes: I2H0J9_TETBL

50. malate dehydrogenase (reversible) (r_0713_REV), EC 1.1.1.37
   H+ + NADH + oxaloacetate => (S)-malate + NAD  (mitochondrion)
   Genes: I2H0J9_TETBL

51. malic enzyme (NAD) (r_0718), EC 1.1.1.38
   (S)-malate + NAD => carbon dioxide + NADH + pyruvate  (mitochondrion)
   Genes: I2H8V2_TETBL or I2GZB3_TETBL

52. malic enzyme (NADP) (r_0719), EC 1.1.1.38
   (S)-malate + NADP(+) => carbon dioxide + NADPH + pyruvate  (mitochondrion)
   Genes: I2H8V2_TETBL or I2GZB3_TETBL

53. fumarase (reversible) (r_0451_REV), EC 4.2.1.2
   (S)-malate => fumarate + H2O  (mitochondrion)
   Genes: I2GWK1_TETBL or I2H6P5_TETBL

54. hydroxyacylglutathione hydrolase (r_0553), EC 3.1.2.6
   (R)-S-lactoylglutathione + H2O => (R)-lactate + glutathione + H+  (cytoplasm)
   Genes: I2H9N1_TETBL

55. lactoylglutathione lyase (No1) (r_0697No1)
   glutathione + methylglyoxal + 1.5263e-07 prot_I2GWG4 => (R)-S-lactoylglutathione  (cytoplasm)
   Genes: I2GWG4_TETBL

56. glycine-cleavage complex (lipoamide) (No1) (r_0504No1)
   H+ [mitochondrion] + L-glycine [mitochondrion] + lipoamide [mitochondrion] + 4.2801e-07 prot_I2H308 [cytoplasm] + 4.2801e-07 prot_I2H426 [cytoplasm] + 4.2801e-07 prot_I2H6V4 [cytoplasm] + 4.2801e-07 prot_I2H784 [cytoplasm] => carbon dioxide [mitochondrion] + S(8)-aminomethyldihydrolipoamide [mitochondrion]
   Genes: I2H426_TETBL and I2H784_TETBL and I2H308_TETBL and I2H6V4_TETBL

57. glycine-cleavage system (lipoamide) (No1) (r_0509No1)
   S(8)-aminomethyldihydrolipoamide [mitochondrion] + THF [mitochondrion] + 3.0899e-07 prot_I2H308 [cytoplasm] + 3.0899e-07 prot_I2H426 [cytoplasm] + 3.0899e-07 prot_I2H6V4 [cytoplasm] + 3.0899e-07 prot_I2H784 [cytoplasm] => 5,10-methylenetetrahydrofolate [mitochondrion] + ammonium [mitochondrion] + dihydrolipoamide [mitochondrion]
   Genes: I2H426_TETBL and I2H784_TETBL and I2H308_TETBL and I2H6V4_TETBL

58. glycine-cleavage complex (lipoamide) (arm) (arm_r_0505)
   dihydrolipoamide + NAD => pmet_r_0505  (mitochondrion)
   Genes: (I2H426_TETBL and I2H784_TETBL and I2H308_TETBL and I2H6V4_TETBL) or (I2H7R0_TETBL and I2H308_TETBL and I2H4X9_TETBL)

59. glycine-cleavage complex (lipoamide) (No1) (r_0505No1)
   3.0899e-07 prot_I2H308 [cytoplasm] + 3.0899e-07 prot_I2H426 [cytoplasm] + 3.0899e-07 prot_I2H6V4 [cytoplasm] + 3.0899e-07 prot_I2H784 [cytoplasm] + pmet_r_0505 [mitochondrion] => H+ [mitochondrion] + lipoamide [mitochondrion] + NADH [mitochondrion]
   Genes: I2H426_TETBL and I2H784_TETBL and I2H308_TETBL and I2H6V4_TETBL

60. oxoglutarate dehydrogenase (lipoamide) (No1) (r_0832No1)
   2-oxoglutarate [mitochondrion] + H+ [mitochondrion] + lipoamide [mitochondrion] + 4.2801e-07 prot_I2H308 [cytoplasm] + 4.2801e-07 prot_I2H4X9 [cytoplasm] + 4.2801e-07 prot_I2H7R0 [cytoplasm] => carbon dioxide [mitochondrion] + S(8)-succinyldihydrolipoamide [mitochondrion]
   Genes: I2H7R0_TETBL and I2H308_TETBL and I2H4X9_TETBL

61. oxoglutarate dehydrogenase (dihydrolipoamide S-succinyltransferase) (No1) (r_0831No1)
   coenzyme A [mitochondrion] + S(8)-succinyldihydrolipoamide [mitochondrion] + 3.0899e-07 prot_I2H308 [cytoplasm] + 3.0899e-07 prot_I2H4X9 [cytoplasm] + 3.0899e-07 prot_I2H7R0 [cytoplasm] => dihydrolipoamide [mitochondrion] + succinyl-CoA [mitochondrion]
   Genes: I2H7R0_TETBL and I2H308_TETBL and I2H4X9_TETBL

62. glycine-cleavage complex (lipoamide) (No2) (r_0505No2)
   3.0899e-07 prot_I2H308 [cytoplasm] + pmet_r_0505 [mitochondrion] + 3.0899e-07 prot_I2H4X9 [cytoplasm] + 3.0899e-07 prot_I2H7R0 [cytoplasm] => H+ [mitochondrion] + lipoamide [mitochondrion] + NADH [mitochondrion]
   Genes: I2H7R0_TETBL and I2H308_TETBL and I2H4X9_TETBL

63. glycine-cleavage complex (lipoylprotein) (No1) (r_0506No1)
   H+ [mitochondrion] + L-glycine [mitochondrion] + lipoylprotein [mitochondrion] + 3.0899e-07 prot_I2H308 [cytoplasm] + 3.0899e-07 prot_I2H426 [cytoplasm] + 3.0899e-07 prot_I2H6V4 [cytoplasm] + 3.0899e-07 prot_I2H784 [cytoplasm] => carbon dioxide [mitochondrion] + S(8)-aminomethyldihydrolipoylprotein [mitochondrion]
   Genes: I2H426_TETBL and I2H784_TETBL and I2H308_TETBL and I2H6V4_TETBL

64. glycine-cleavage complex (lipoylprotein) (No1) (r_0507No1)
   S(8)-aminomethyldihydrolipoylprotein [mitochondrion] + THF [mitochondrion] + 3.0899e-07 prot_I2H308 [cytoplasm] + 3.0899e-07 prot_I2H426 [cytoplasm] + 3.0899e-07 prot_I2H6V4 [cytoplasm] + 3.0899e-07 prot_I2H784 [cytoplasm] => 5,10-methylenetetrahydrofolate [mitochondrion] + ammonium [mitochondrion] + dihydrolipoylprotein [mitochondrion]
   Genes: I2H426_TETBL and I2H784_TETBL and I2H308_TETBL and I2H6V4_TETBL

65. glycine-cleavage complex (lipoylprotein) (No1) (r_0508No1)
   dihydrolipoylprotein [mitochondrion] + NAD [mitochondrion] + 3.0899e-07 prot_I2H308 [cytoplasm] + 3.0899e-07 prot_I2H426 [cytoplasm] + 3.0899e-07 prot_I2H6V4 [cytoplasm] + 3.0899e-07 prot_I2H784 [cytoplasm] => H+ [mitochondrion] + lipoylprotein [mitochondrion] + NADH [mitochondrion]
   Genes: I2H426_TETBL and I2H784_TETBL and I2H308_TETBL and I2H6V4_TETBL